# Nitrogen metabolism - Panulirus ornatus (ornate spiny lobster)
KEGG pathway porn00910
Organism: Panulirus ornatus (ornate spiny lobster) (Eukaryotes > Animals > other Arthropods > Crustaceans)
Derived from the reference map by orthology, which does not show that the pathway is active here.
Only part of this genome's gene assignments is listed here.
Class: Metabolism > Energy metabolism

Reactions:
* L-Glutamate <=> Ammonia. L-Glutamate + NAD+ + H2O <=> 2-Oxoglutarate + Ammonia + NADH + H+ (R00243, EC 1.4.1.3). Catalysed by glutamate dehydrogenase (NAD(P)+): Gdh (139746828).
* L-Glutamate <=> Ammonia. L-Glutamate + NADP+ + H2O <=> 2-Oxoglutarate + Ammonia + NADPH + H+ (R00248, EC 1.4.1.3). Catalysed by glutamate dehydrogenase (NAD(P)+): Gdh.
* L-Glutamine => L-Glutamate. 2 L-Glutamate + NAD+ <=> L-Glutamine + 2-Oxoglutarate + NADH + H+ (R00093, EC 1.4.1.14). Catalysed by glutamate synthase (NADH): 139758785.
* CO2 => HCO3-. HCO3- + H+ <=> CO2 + H2O (R10092, EC 4.2.1.1). Catalysed by carbonic anhydrase: CAHbeta (139761356).
